Gut microbiome atlas model msp_0298: Cysteine and methionine metabolism
Organism: unclassified Christensenellaceae-Catabacteriaceae (metagenomic species pangenome msp_0298)
19 reactions.
The model file names no subsystems; reactions are grouped by the subsystem or pathway that their identifiers have in BiGG, VMH, KEGG or MetaCyc, so a group may be only a fragment of its pathway.

1. serine O-acetyltransferase, EC 2.3.1.30
   Acetyl-CoA + L-Serine → CoA + O-Acetyl-L-serine  (cytosol)

2. O3-Acetyl-L-serine acetate-lyase (adding hydrogen sulfide), EC 2.5.1.47, 2.5.1.65, 4.2.99.8
   H2S + O-Acetyl-L-serine → Acetate + H+ + L-Cysteine  (cytosol)

3. O-Acetyl-L-homoserine succinate-lyase (adding cysteine), EC 2.5.1.49, 4.2.99.9
   L-Cysteine + O-Acetyl-L-homoserine ⇌ Acetate + Cystathionine  (cytosol)

4. L-Cysteine L-homocysteine-lyase (deaminating), EC 4.1.99.1, 4.4.1.1, 4.4.1.8
   H2O + L-Cysteine → NH3 + Pyruvate + H2S  (cytosol)

5. L-Cystine Lysteine-lyase (deaminating), EC 4.4.1.1, 4.4.1.8
   H2O + L-Cystine ⇌ NH3 + Pyruvate + Thiocysteine  (cytosol)

6. O-Succinyl-L-homoserine succinate-lyase (adding cysteine), EC 2.5.1.48, 4.2.99.9, 2.5.1.-
   H2S + O-Succinyl-L-homoserine → Succinate + H+ + Homocysteine  (cytosol)

7. S-Adenosyl-L-homocysteine hydrolase, EC 3.3.1.1
   Adenosine + Homocysteine → H2O + S-Adenosyl-homocysteine  (cytosol)

8. S-Adenosyl-L-homocysteine homocysteinylribohydrolase, EC 3.2.2.9
   H2O + S-Adenosyl-homocysteine ⇌ Adenine + S-Ribosylhomocysteine  (cytosol)

9. Methylthioadenosine methylthioribohydrolase, EC 3.2.2.16, 3.2.2.9
   H2O + 5-Methylthioadenosine ⇌ Adenine + 5-Methylthio-D-ribose  (cytosol)

10. 5-Methyltetrahydrofolate:L-homocysteine S-methyltransferase, EC 2.1.1.13, 2.1.1.14
   5-Methyltetrahydrofolate + Homocysteine → L-Methionine + Tetrahydrofolate  (cytosol)

11. ATP:L-methione S-adenosyltransferase, EC 2.5.1.6
   H2O + ATP + L-Methionine ⇌ Phosphate + PPi + S-Adenosyl-L-methionine  (cytosol)

12. L-Cysteine:2-oxoglutarate aminotransferase, EC 2.6.1.3, 2.6.1.1
   2-Oxoglutarate + L-Cysteine ⇌ L-Glutamate + Mercaptopyruvate  (cytosol)

13. L-Cysteate:2-oxoglutarate aminotransferase, EC 2.6.1.1
   2-Oxoglutarate + L-Cysteate ⇌ L-Glutamate + 3-Sulfopyruvate  (cytosol)

14. 3-Sulfino-L-alanine:2-oxoglutarate aminotransferase, EC 2.6.1.1
   L-Glutamate + 3-Sulfinopyruvate → 2-Oxoglutarate + 3-Sulfinoalanine  (cytosol)

15. (R)-2-hydroxyacid:NAD+ oxidoreductase, EC 1.1.1.272
   NADH + H+ + 3-Sulfopyruvate → NAD + (2R)-3-Sulfolactate  (cytosol)

16. L-Serine hydro-lyase (deaminating), EC 4.3.1.17
   L-Serine ⇌ H2O + Dehydroalanine  (cytosol)

17. O-Succinyl-L-homoserine succinate-lyase (adding cysteine), EC 2.5.1.48, 4.2.99.9
   H2O + O-Succinyl-L-homoserine → NH3 + Succinate + H+ + 2-Oxobutyrate  (cytosol)

18. S-Adenosylmethioninamine:putrescine 3-aminopropyltransferase, EC 2.5.1.16
   Putrescine + S-Adenosylmethioninamine → H+ + 5-Methylthioadenosine + Spermidine  (cytosol)

19. S-Adenosylmethioninamine:putrescine 3-aminopropyltransferase, EC 2.5.1.16, 2.5.1.22
   Spermidine + S-Adenosylmethioninamine → H+ + 5-Methylthioadenosine + Spermine  (cytosol)